Pathway: Biotin metabolism - Neisseria canis
KEGG pathway nci00780
Organism: Neisseria canis (Prokaryotes > Bacteria > Betaproteobacteria > Neisseria)
Projected from a reference pathway through KEGG orthologs, so not all of it need apply to this organism.
Class: Metabolism > Metabolism of cofactors and vitamins

Biotin (vitamin H or vitamin B7) is the essential cofactor of biotin-dependent carboxylases, such as pyruvate carboxylase and acetyl-CoA carboxylase. Mammals cannot synthesize biotin, while in bacteria, fungi, and plants it is synthesized from pimelate thioester through different pathways. In E. coli and many organisms, pimelate thioester is derived from malonyl-ACP. The pathway starts with the methylation to malonyl-ACP methyl ester, followed by the fatty acid chain elongation cycle to form pimeloyl-ACP methyl ester, which is then demethylated to form pimeloyl-ACP. Pimeloyl-ACP is converted to biotin through the final four steps in the biotin bicyclic ring assembly, which are conserved among biotin-producing organisms. In B. subtilis, biotin is derived from pimeloyl-ACP formed by oxidative cleavage of long-chain acyl-ACPs. Some bacteria synthesize biotin from pimeloyl-CoA derived from pimelate. Biotin is covalently attached to biotin-dependent carboxylase by biotin protein ligase, also known as holocarboxylase synthase in mammals, to form an active holocarboxylase. After degradation of the biotinylated carboxylase into biocytin, it is further degraded by biotinidase to release free biotin, which is recycled in holocarboxylase synthesis. Biotin is catabolized by beta-oxidation of the valeric acid side chain or oxidation of sulfur in the heterocyclic ring.

Pimeloyl-ACP biosynthesis, BioC-BioH pathway, malonyl-ACP => pimeloyl-ACP (module M00572, complete in this genome)
(1) Malonyl-[acyl-carrier protein] => Malonyl-[acp] methyl ester. S-Adenosyl-L-methionine + Malonyl-[acyl-carrier protein] <=> S-Adenosyl-L-homocysteine + Malonyl-[acp] methyl ester (R09543, EC 2.1.1.197). Catalysed by malonyl-CoA O-methyltransferase: bioC (NCTC10296_00080), NCTC10296_00727.
(2) Malonyl-[acp] methyl ester => 3-Ketoglutaryl-[acp] methyl ester. Malonyl-[acp] methyl ester + Malonyl-[acyl-carrier protein] <=> 3-Ketoglutaryl-[acp] methyl ester + CO2 + Acyl-carrier protein (R10115, EC 2.3.1.179, 2.3.1.41). Catalysed by 3-oxoacyl-[acyl-carrier-protein] synthase I: fabF2_1 (NCTC10296_02171), fabF2_2 (NCTC10296_02178), fabB (NCTC10296_02372); 3-oxoacyl-[acyl-carrier-protein] synthase II: fabF (NCTC10296_00282), fabF2_3 (NCTC10296_02203).
(3) 3-Ketoglutaryl-[acp] methyl ester => 3-Hydroxyglutaryl-[acp] methyl ester. 3-Ketoglutaryl-[acp] methyl ester + NADPH + H+ <=> 3-Hydroxyglutaryl-[acp] methyl ester + NADP+ (R10116, EC 1.1.1.100). Catalysed by 3-oxoacyl-[acyl-carrier protein] reductase: fabG_1 (NCTC10296_00600), fabG_2 (NCTC10296_02158), fabG-1_2 (NCTC10296_02202).
(4) 3-Hydroxyglutaryl-[acp] methyl ester => Enoylglutaryl-[acp] methyl ester. 3-Hydroxyglutaryl-[acp] methyl ester <=> Enoylglutaryl-[acp] methyl ester + H2O (R10117, EC 4.2.1.59). Catalysed by 3-hydroxyacyl-[acyl-carrier-protein] dehydratase: fabZ (NCTC10296_00139).
(5) Enoylglutaryl-[acp] methyl ester => Glutaryl-[acp] methyl ester. Enoylglutaryl-[acp] methyl ester + NADPH + H+ <=> Glutaryl-[acp] methyl ester + NADP+ (R10118, EC 1.3.1.10). Catalysed by enoyl-[acyl-carrier protein] reductase I: fabI (NCTC10296_01433).
(6) Glutaryl-[acp] methyl ester => 3-Ketopimeloyl-[acp] methyl ester. Glutaryl-[acp] methyl ester + Malonyl-[acyl-carrier protein] <=> 3-Ketopimeloyl-[acp] methyl ester + CO2 + Acyl-carrier protein (R10119, EC 2.3.1.179, 2.3.1.41). Catalysed by 3-oxoacyl-[acyl-carrier-protein] synthase I: fabF2_1, fabF2_2, fabB; 3-oxoacyl-[acyl-carrier-protein] synthase II: fabF, fabF2_3.
(7) 3-Ketopimeloyl-[acp] methyl ester => 3-Hydroxypimeloyl-[acp] methyl ester. 3-Ketopimeloyl-[acp] methyl ester + NADPH + H+ <=> 3-Hydroxypimeloyl-[acp] methyl ester + NADP+ (R10120, EC 1.1.1.100). Catalysed by 3-oxoacyl-[acyl-carrier protein] reductase: fabG_1, fabG_2, fabG-1_2.
(8) 3-Hydroxypimeloyl-[acp] methyl ester => Enoylpimeloyl-[acp] methyl ester. 3-Hydroxypimeloyl-[acp] methyl ester <=> Enoylpimeloyl-[acp] methyl ester + H2O (R10121, EC 4.2.1.59). Catalysed by 3-hydroxyacyl-[acyl-carrier-protein] dehydratase: fabZ.
(9) Enoylpimeloyl-[acp] methyl ester => Pimeloyl-[acyl-carrier protein] methyl ester. Enoylpimeloyl-[acp] methyl ester + NADPH + H+ <=> Pimeloyl-[acyl-carrier protein] methyl ester + NADP+ (R10122, EC 1.3.1.10). Catalysed by enoyl-[acyl-carrier protein] reductase I: fabI.
(10) Pimeloyl-[acyl-carrier protein] methyl ester => Pimeloyl-[acyl-carrier protein]. Pimeloyl-[acyl-carrier protein] methyl ester + H2O <=> Pimeloyl-[acyl-carrier protein] + Methanol (R09725, EC 3.1.1.85). Catalysed by pimeloyl-[acyl-carrier protein] methyl ester esterase: bioH (NCTC10296_00728).

Biotin biosynthesis, pimeloyl-ACP/CoA => biotin (module M00123, complete in this genome)
(1) Pimeloyl-[acyl-carrier protein] => 8-Amino-7-oxononanoate. Pimeloyl-[acyl-carrier protein] + L-Alanine <=> 8-Amino-7-oxononanoate + Acyl-carrier protein + CO2 (R10124, EC 2.3.1.47). Catalysed by 8-amino-7-oxononanoate synthase: bioF (NCTC10296_01132).
(2) New starting compound: Pimeloyl-CoA => 8-Amino-7-oxononanoate. Pimeloyl-CoA + L-Alanine <=> 8-Amino-7-oxononanoate + CoA + CO2 (R03210, EC 2.3.1.47). Catalysed by 8-amino-7-oxononanoate synthase: bioF.
(3) 8-Amino-7-oxononanoate => 7,8-Diaminononanoate. S-Adenosyl-L-methionine + 8-Amino-7-oxononanoate <=> S-Adenosyl-4-methylthio-2-oxobutanoate + 7,8-Diaminononanoate (R03231, EC 2.6.1.62). Catalysed by adenosylmethionine---8-amino-7-oxononanoate aminotransferase: bioA (NCTC10296_01133).
(4) 7,8-Diaminononanoate => Dethiobiotin. ATP + 7,8-Diaminononanoate + CO2 <=> ADP + Orthophosphate + Dethiobiotin (R03182, EC 6.3.3.3). Catalysed by dethiobiotin synthetase: bioD (NCTC10296_00081).
(5) Dethiobiotin => Biotin. Dethiobiotin + Sulfur donor + 2 S-Adenosyl-L-methionine + 2 e- + 2 H+ <=> Biotin + 2 L-Methionine + 2 5'-Deoxyadenosine (R01078, EC 2.8.1.6). Catalysed by biotin synthase: bioB (NCTC10296_02319).

Further reactions
* 8-Amino-7-(carboxyamino)nonanoate => Dethiobiotin. 8-Amino-7-(carboxyamino)nonanoate + ATP <=> Dethiobiotin + ADP + Orthophosphate (R12934, EC 6.3.3.3). Catalysed by dethiobiotin synthetase: bioD.
* Biotin => Biotinyl-5'-AMP. ATP + Biotin <=> Diphosphate + Biotinyl-5'-AMP (R01074, EC 6.3.4.15). Catalysed by biotin---[acetyl-CoA-carboxylase] ligase / type III pantothenate kinase: birA (NCTC10296_02408).
* Biotinyl-5'-AMP => Holo-[carboxylase]. Biotinyl-5'-AMP + Apo-[carboxylase] <=> AMP + Holo-[carboxylase] (R05145, EC 6.3.4.15). Catalysed by biotin---[acetyl-CoA-carboxylase] ligase / type III pantothenate kinase: birA.

Modules complete in this genome
* Biotin biosynthesis, pimeloyl-ACP/CoA => biotin (M00123)
* Pimeloyl-ACP biosynthesis, BioC-BioH pathway, malonyl-ACP => pimeloyl-ACP (M00572)
